# Histophilus somni CCR1

Carbohydrate-active enzymes of this genome, by CAZy family (locus or protein name [GenBank protein]).
Taxonomy ID: 731
Lineage: cellular organisms; Bacteria; Pseudomonadati; Pseudomonadota; Gammaproteobacteria; Pasteurellales; Pasteurellaceae; Histophilus
Glycoside Hydrolases (GH) in 14 proteins; GlycosylTransferases (GT) in 22 proteins; Carbohydrate Esterases (CE) in 2 proteins; Carbohydrate-Binding Modules (CBM) in 4 proteins

GH2
  ACPBFF_03975 (UidA) [XRE87979.1]
GH3
  ACPBFF_07310 [XRE86647.1]
  ACPBFF_10190 (NagZ) [XRE87155.1]
GH23
  ACPBFF_01550 (MltF) [XRE87535.1]
  ACPBFF_06950 (MltC) [XRE86578.1]
GH24
  ACPBFF_04300 [XRE88038.1]
  ACPBFF_09630 [XRE87047.1]
GH29
  ACPBFF_08795 (fragment) [XRE88264.1]
GH77
  ACPBFF_00980 (MalQ) [XRE87425.1]
GH102
  ACPBFF_09205 (MltA) [XRE86978.1]
GHnc
  ACPBFF_02760 [XRE87751.1]
  ACPBFF_06555 [XRE86506.1]
GT2
  ACPBFF_09870 [XRE87093.1]
  ACPBFF_05765 [XRE86358.1]
GT2+GT2
  ACPBFF_04795 [XRE88131.1]
GT5
  ACPBFF_00960 (GlgA) [XRE87421.1]
GT6
  ACPBFF_04875 [XRE88147.1]
GT8
  ACPBFF_09865 [XRE87092.1]
GT9
  ACPBFF_07255 (RfaC) [XRE86636.1]
  ACPBFF_07250 (WaaF) [XRE86635.1]
GT19
  ACPBFF_04120 (LpxB) [XRE88002.1]
GT25
  ACPBFF_09880 [XRE87095.1]
  ACPBFF_01905 (fragment) [XRE87600.1]
  ACPBFF_09875 (fragment) [XRE87094.1]
  ACPBFF_09885 [XRE87096.1]
GT28
  ACPBFF_08410 (MurG) [XRE86837.1]
GT30
  ACPBFF_07375 (WaaA) [XRE86659.1]
GT35
  ACPBFF_00955 [XRE87420.1]
GT51
  ACPBFF_10335 [XRE87183.1]
  ACPBFF_00605 (MrcB) [XRE87355.1]
GT52
  ACPBFF_07135 [XRE86614.1]
GT119
  ACPBFF_04665 (RodA) [XRE88107.1]
  ACPBFF_08405 (FtsW) [XRE86836.1]
GTnc
  ACPBFF_09405 [XRE87006.1]
CE9
  ACPBFF_01690 (NagA) [XRE87558.1]
CE11
  ACPBFF_08440 (LpxC) [XRE86843.1]
CBM48+GH13
  ACPBFF_00970 (GlgX) [XRE87423.1]
  ACPBFF_00975 (GlgB) [XRE87424.1]
CBM50
  ACPBFF_07915 [XRE86749.1]
CBM50+CBM50
  ACPBFF_01985 [XRE87615.1]